Dimethylallyl diphosphate biosynthesis in Amycolatopsis umgeniensis

Class: Isoprenoid biosynthesis. Proteins placed by automatic annotation (unreviewed entries).

Sub-pathway: dimethylallyl diphosphate from (2E)-4-hydroxy-3-methylbutenyl diphosphate
Step 1 of 1: 4-hydroxy-3-methylbut-2-enyl diphosphate reductase (EC 1.17.7.4). Genes: ispH (HDA45_002856, A0A841AV56)
  isopentenyl diphosphate + 2 oxidized [2Fe-2S]-[ferredoxin] + H2O = (2E)-4-hydroxy-3-methylbut-2-enyl diphosphate + 2 reduced [2Fe-2S]-[ferredoxin] + 2 H(+) [RHEA:24488]
  dimethylallyl diphosphate + 2 oxidized [2Fe-2S]-[ferredoxin] + H2O = (2E)-4-hydroxy-3-methylbut-2-enyl diphosphate + 2 reduced [2Fe-2S]-[ferredoxin] + 2 H(+) [RHEA:24825]

Sub-pathway: dimethylallyl diphosphate from isopentenyl diphosphate
Step 1 of 1: isopentenyl-diphosphate Delta-isomerase (EC 5.3.3.2). Genes: idi (HDA45_003750, A0A841B3T3)
  isopentenyl diphosphate = dimethylallyl diphosphate [RHEA:23284]
